EMBL GEMs Neisseria wadsworthii 9715: Tyrosine metabolism
Organism: Neisseria wadsworthii 9715
6 reactions and 4 genes.
The model file names no subsystems; reactions are grouped by the subsystem or pathway that their identifiers have in BiGG, VMH, KEGG or MetaCyc, so a group may be only a fragment of its pathway.

reaction | equation | compartment | EC | gene rule | PMID
4 Hydroxyphenylpyruvateoxygen oxidoreductase | 3-(4-Hydroxyphenyl)pyruvate + O2 -> CO2 + Homogentisate | cytosol | 1.13.11.27 | WP_009116740.1 | -
Homogentisateoxygen 1 2 oxidoreductase  decyclizing | O2 + Homogentisate -> H+ + 4 Maleylacetoacetate | cytosol | 1.13.11.5 | - | -
Maleylacetoacetate isomerase | 4 Maleylacetoacetate -> 4 Fumarylacetoacetate | cytosol | 5.2.1.2 | WP_009116735.1 | -
Fumarylacetoacetase | H2O + 4 Fumarylacetoacetate -> Acetoacetate + Fumarate + H+ | cytosol | 3.7.1.2 | - | -
2-hydroxyhepta-2,4-diene-1,7-dioate isomerase | 2-Hydroxyhepta-2-4-dienedioate <-> 2-Oxohept-3-ene-1,7-dioate | cytosol | - | WP_009116210.1 | -
2-oxo-hept-3-ene-1,7-dioate hydratase | H2O + 2-Oxohept-3-ene-1,7-dioate -> 2,4-Dihydroxyhept-2-enedioate | cytosol | 4.2.1.- | WP_009115686.1 | -